A KEGG organism pathway
Organism: Natrarchaeobaculum aegyptiacum (Prokaryotes > Archaea > Methanobacteriota > Natrarchaeobaculum)
Derived from the reference map by orthology, which does not show that the pathway is active here.

## Reaction sequence 1
1) L-Aspartate => 4-Phospho-L-aspartate. ATP + L-Aspartate <=> ADP + 4-Phospho-L-aspartate (R00480, EC 2.7.2.4). Catalysed by aspartate kinase: B1756_08095.
2) 4-Phospho-L-aspartate => L-Aspartate 4-semialdehyde. L-Aspartate 4-semialdehyde + Orthophosphate + NADP+ <=> 4-Phospho-L-aspartate + NADPH + H+ (R02291, EC 1.2.1.11). Catalysed by aspartate-semialdehyde dehydrogenase: B1756_00575.
3) L-Aspartate 4-semialdehyde <=> L-Homoserine. L-Homoserine + NAD+ <=> L-Aspartate 4-semialdehyde + NADH + H+ (R01773, EC 1.1.1.3). Catalysed by homoserine dehydrogenase: B1756_17810. Alternatively: L-Homoserine + NADP+ <=> L-Aspartate 4-semialdehyde + NADPH + H+ (R01775, EC 1.1.1.3). Catalysed by homoserine dehydrogenase: B1756_17810.
4) L-Homoserine => O-Phospho-L-homoserine. ATP + L-Homoserine <=> ADP + O-Phospho-L-homoserine (R01771, EC 2.7.1.39). Catalysed by homoserine kinase: B1756_10370.
5) O-Phospho-L-homoserine => L-Threonine. O-Phospho-L-homoserine + H2O <=> L-Threonine + Orthophosphate (R01466, EC 4.2.3.1). Catalysed by threonine synthase: B1756_12300, B1756_10525, B1756_08220.

## Reaction sequence 2
1) Glycine + Lipoylprotein <=> [Protein]-S8-aminomethyldihydrolipoyllysine + CO2 (R03425, EC 1.4.4.2). Catalysed by glycine cleavage system P protein (glycine dehydrogenase) subunit 1: B1756_17410; glycine cleavage system P protein (glycine dehydrogenase) subunit 2: B1756_17405.
2) [Protein]-S8-aminomethyldihydrolipoyllysine + Tetrahydrofolate <=> Dihydrolipoylprotein + 5,10-Methylenetetrahydrofolate + Ammonia (R04125, EC 2.1.2.10). Catalysed by glycine cleavage system T protein (aminomethyltransferase): B1756_10535, B1756_14455.
3) Dihydrolipoylprotein => Lipoylprotein. Dihydrolipoylprotein + NAD+ <=> Lipoylprotein + NADH + H+ (R03815, EC 1.8.1.4). Catalysed by dihydrolipoyl dehydrogenase: B1756_09250, B1756_15615.
4) From the substrate of step 2: Glycine + Tetrahydrofolate => Ammonia + 5,10-Methylenetetrahydrofolate. Glycine + Tetrahydrofolate + NAD+ <=> 5,10-Methylenetetrahydrofolate + Ammonia + CO2 + NADH + H+ (R01221, EC 1.4.1.27). Catalysed by glycine cleavage system P protein (glycine dehydrogenase) subunit 1: B1756_17410; glycine cleavage system P protein (glycine dehydrogenase) subunit 2: B1756_17405; dihydrolipoyl dehydrogenase: B1756_09250, B1756_15615; glycine cleavage system T protein (aminomethyltransferase): B1756_10535, B1756_14455; glycine cleavage system H protein: B1756_14450.

## Reaction sequence 3 (genes listed for only part of it)
1) Betaine => N,N-Dimethylglycine. Reaction R13016. No gene is listed for this step.
2) N,N-Dimethylglycine => Sarcosine. Reaction R01564 or R01565 or R13028. No gene is listed for this step.
3) Sarcosine => Glycine. Sarcosine + H2O + Oxygen <=> Glycine + Formaldehyde + Hydrogen peroxide (R00610, EC 1.5.3.1). Catalysed by sarcosine oxidase: B1756_13350.
4) Glycine <=> L-Serine. 5,10-Methylenetetrahydrofolate + Glycine + H2O <=> Tetrahydrofolate + L-Serine (R00945, EC 2.1.2.1). Catalysed by glycine hydroxymethyltransferase: B1756_03545.
5) L-Serine => Pyruvate. L-Serine <=> Pyruvate + Ammonia (R00220, EC 4.3.1.19). Catalysed by threonine dehydratase: B1756_16190, B1756_16685.

## Reaction sequence 4 (genes listed for only part of it)
1) 3-Phospho-D-glycerate <=> 3-Phosphonooxypyruvate. 3-Phospho-D-glycerate + NAD+ <=> 3-Phosphonooxypyruvate + NADH + H+ (R01513, EC 1.1.1.95). Catalysed by D-3-phosphoglycerate dehydrogenase / 2-oxoglutarate reductase: B1756_10700.
2) 3-Phosphonooxypyruvate <=> O-Phospho-L-serine. Reaction R04173. No gene is listed for this step.
3) O-Phospho-L-serine => L-Serine. O-Phospho-L-serine + H2O <=> L-Serine + Orthophosphate (R00582, EC 3.1.3.3). Catalysed by phosphoserine phosphatase: B1756_08895.

## Further reactions
- Glycine <=> Glyoxylate. Glycine + 2-Oxoglutarate <=> Glyoxylate + L-Glutamate (R00372, EC 2.6.1.44). Catalysed by alanine-glyoxylate transaminase / serine-glyoxylate transaminase / serine-pyruvate transaminase: B1756_00495.
- L-Threonine => 2-Oxobutanoate. L-Threonine <=> 2-Oxobutanoate + Ammonia (R00996, EC 4.3.1.19). Catalysed by threonine dehydratase: B1756_16190, B1756_16685.
- L-Serine <=> Hydroxypyruvate. L-Serine + Pyruvate <=> Hydroxypyruvate + L-Alanine (R00585, EC 2.6.1.51). Catalysed by alanine-glyoxylate transaminase / serine-glyoxylate transaminase / serine-pyruvate transaminase: B1756_00495.
- L-Serine <=> Glycine. L-Serine + Glyoxylate <=> Hydroxypyruvate + Glycine (R00588, EC 2.6.1.45). Catalysed by alanine-glyoxylate transaminase / serine-glyoxylate transaminase / serine-pyruvate transaminase: B1756_00495.
- L-Serine => L-Tryptophan. L-Serine + Indoleglycerol phosphate <=> L-Tryptophan + D-Glyceraldehyde 3-phosphate + H2O (R02722, EC 4.2.1.20). Catalysed by tryptophan synthase alpha chain: B1756_17150; tryptophan synthase beta chain: B1756_03375, B1756_17145.
- D-Glycerate => 2-Phospho-D-glycerate. D-Glycerate + ATP <=> 2-Phospho-D-glycerate + ADP (R08572, EC 2.7.1.165). Catalysed by glycerate 2-kinase: B1756_14175.
- 2-Phospho-D-glycerate <=> 3-Phospho-D-glycerate (R01518, EC 5.4.2.12). Catalysed by 2,3-bisphosphoglycerate-independent phosphoglycerate mutase: B1756_04375.

This pathway is Glycine, serine and threonine metabolism - Natrarchaeobaculum aegyptiacum.
KEGG pathway naj00260
Class: Metabolism > Amino acid metabolism

Serine is derived from 3-phospho-D-glycerate, an intermediate of glycolysis, and glycine is derived from serine. Threonine is an essential amino acid, which animals cannot synthesize. In bacteria and plants, threonine is derived from aspartate.

## Modules complete in this genome
- Threonine biosynthesis, aspartate => homoserine => threonine (M00018)
- Glycine cleavage system (M00621)
